L-methionine biosynthesis via salvage pathway in Pantoea cypripedii

Class: Amino-acid biosynthesis. Proteins placed by automatic annotation (unreviewed entries).

Sub-pathway: S-methyl-5-thio-alpha-D-ribose 1-phosphate from S-methyl-5'-thioadenosine (hydrolase route)
Step 1 of 2: adenosylhomocysteine nucleosidase (EC 3.2.2.9); methylthioadenosine nucleosidase (EC 3.2.2.16). Genes: mtnN (HA50_03800, A0A1X1ER87)
  S-methyl-5'-thioadenosine + H2O = 5-(methylsulfanyl)-D-ribose + adenine [RHEA:13617]
  S-adenosyl-L-homocysteine + H2O = S-(5-deoxy-D-ribos-5-yl)-L-homocysteine + adenine [RHEA:17805]
  5'-deoxyadenosine + H2O = 5-deoxy-D-ribose + adenine [RHEA:29859]
Step 2 of 2: S-methyl-5-thioribose kinase (EC 2.7.1.100). Genes: mtnK (HA50_04175, A0A1X1ES09)
  5-(methylsulfanyl)-D-ribose + ATP = 5-(methylsulfanyl)-alpha-D-ribose 1-phosphate + ADP + H(+) [RHEA:22312]

Sub-pathway: L-methionine from S-methyl-5-thio-alpha-D-ribose 1-phosphate
Step 1 of 6: S-methyl-5-thioribose-1-phosphate isomerase (EC 5.3.1.23). Genes: mtnA (HA50_04170, A0A1X1ERV6)
  5-(methylsulfanyl)-alpha-D-ribose 1-phosphate = 5-(methylsulfanyl)-D-ribulose 1-phosphate [RHEA:19989]
  5-deoxy-alpha-D-ribose 1-phosphate = 5-deoxy-D-ribulose 1-phosphate [RHEA:61296]
Step 2 of 6: methylthioribulose 1-phosphate dehydratase (EC 4.2.1.109). Genes: mtnB (HA50_04155, A0A1X1ERH3)
  5-(methylsulfanyl)-D-ribulose 1-phosphate = 5-methylsulfanyl-2,3-dioxopentyl phosphate + H2O [RHEA:15549]
Step 3 of 6: acireductone synthase (EC 3.1.3.77). Genes: mtnC (HA50_04160, A0A1X1ERH0)
  5-methylsulfanyl-2,3-dioxopentyl phosphate + H2O = 1,2-dihydroxy-5-(methylsulfanyl)pent-1-en-3-one + phosphate [RHEA:21700]
Step 5 of 6: acireductone dioxygenase (Fe(2+)-requiring) (EC 1.13.11.54); acireductone dioxygenase (Ni(2+)-requiring) (EC 1.13.11.53). Genes: mtnD (HA50_04165, A0A1X1ERU8)
  1,2-dihydroxy-5-(methylsulfanyl)pent-1-en-3-one + O2 = 4-methylsulfanyl-2-oxobutanoate + formate + 2 H(+) [RHEA:24504]
  1,2-dihydroxy-5-(methylsulfanyl)pent-1-en-3-one + O2 = 3-(methylsulfanyl)propanoate + CO + formate + 2 H(+) [RHEA:14161]
